One subsystem of AGORA2 Aggregatibacter segnis 933 AAPH 107 59761 2565235, a genome-scale metabolic model of Aggregatibacter segnis 933 AAPH 107 59761 2565235, version 2.01: 5 reactions and 4 genes.

- D-Glutamate <-> L-glutamate in the cytosol. glutamate racemase (EC 5.1.1.3), encoded by ADC59_RS00735.
- ATP + L-glutamate + Ammonium -> ADP + L-glutamine + H+ + phosphate in the cytosol. Glutamine Synthetase (EC 6.3.1.2), encoded by ADC59_RS00595.
- L-glutamate + H2O + NADP+ <-> 2-Oxoglutarate + H+ + NADPH + Ammonium in the cytosol. glutamate dehydrogenase (NADP) (EC 1.4.1.4), encoded by ADC59_RS03320.
- 1-Pyrroline-5-carboxylate + 2 H2O + NAD+ -> L-glutamate + H+ + NADH in the cytosol. 1-pyrroline-5-carboxylate dehydrogenase (EC 1.5.1.12), encoded by ADC59_RS00340.
- L-Glutamate 5-semialdehyde + H2O + NAD+ -> L-glutamate + 2 H+ + NADH in the cytosol. 1-pyrroline-5-carboxylate dehydrogenase (EC 1.5.1.12), encoded by ADC59_RS00340.

Genes: ADC59_RS00595, ADC59_RS03320, ADC59_RS00735, ADC59_RS00340

Subsystem: Glutamate metabolism